Pathway: Butanoate metabolism - Thiohalocapsa sp. PB-PSB1
KEGG pathway thip00650
Organism: Thiohalocapsa sp. PB-PSB1 (Prokaryotes > Bacteria > other Gammaproteobacteria > Thiohalocapsa)
Genes are placed on KEGG's reference pathway by orthology. The organism may not use every step.
Class: Metabolism > Carbohydrate metabolism

[GABA (gamma-Aminobutyrate) shunt (module M00027, partly present)]
(1) L-Glutamate => 4-Aminobutanoate. L-Glutamate <=> 4-Aminobutanoate + CO2 (R00261, EC 4.1.1.15). Catalysed by glutamate decarboxylase: N838_05190, N838_13605.
(2) 4-Aminobutanoate <=> Succinate semialdehyde. Reaction R01648 or R10178. No gene is listed for this step.
(3) Succinate semialdehyde => Succinate. Succinate semialdehyde + NAD+ + H2O <=> Succinate + NADH + H+ (R00713, EC 1.2.1.16). Catalysed by succinate-semialdehyde dehydrogenase / glutarate-semialdehyde dehydrogenase: N838_16070. Alternatively: Succinate semialdehyde + NADP+ + H2O <=> Succinate + NADPH + H+ (R00714, EC 1.2.1.16, 1.2.1.79). Catalysed by succinate-semialdehyde dehydrogenase / glutarate-semialdehyde dehydrogenase: N838_16070.

[Further reactions]
- Acetyl-CoA <=> Acetoacetyl-CoA. 2 Acetyl-CoA <=> CoA + Acetoacetyl-CoA (R00238, EC 2.3.1.9). Catalysed by acetyl-CoA C-acetyltransferase: bktB (N838_10280).
- Succinate <=> Fumarate. Quinone + Succinate <=> Hydroquinone + Fumarate (R02164, EC 1.3.5.1). Catalysed by succinate dehydrogenase flavoprotein subunit: sdhA (N838_25385), sdhA (N838_25685), sdhA (N838_18895); succinate dehydrogenase iron-sulfur subunit: sdhB (N838_25380), N838_25680, N838_18890; succinate dehydrogenase cytochrome b subunit: N838_25390, N838_25675, sdhC (N838_18905); succinate dehydrogenase membrane anchor subunit: sdhD (N838_18900).
- Pyruvate => (S)-2-Acetolactate. (S)-2-Acetolactate + CO2 <=> 2 Pyruvate (R00226, EC 2.2.1.6). Catalysed by acetolactate synthase I/II/III large subunit: N838_20595, ilvB (N838_02315); acetolactate synthase I/III small subunit: ilvN (N838_20590).
- Diacetyl => (S)-Acetoin. Diacetyl + NADH + H+ <=> (S)-Acetoin + NAD+ (R09078, EC 1.1.1.304). Catalysed by meso-butanediol dehydrogenase / (S,S)-butanediol dehydrogenase / diacetyl reductase: N838_23650.
- (S)-Acetoin <=> (S,S)-Butane-2,3-diol. (S,S)-Butane-2,3-diol + NAD+ <=> (S)-Acetoin + NADH + H+ (R03707, EC 1.1.1.76). Catalysed by meso-butanediol dehydrogenase / (S,S)-butanediol dehydrogenase / diacetyl reductase: N838_23650.
- Pyruvate => Acetyl-CoA. 2 Reduced ferredoxin + Acetyl-CoA + CO2 + 2 H+ <=> 2 Oxidized ferredoxin + Pyruvate + CoA (R01196, EC 1.2.7.1, 1.2.7.11). Catalysed by 2-oxoglutarate/2-oxoacid ferredoxin oxidoreductase subunit alpha: N838_24170, N838_17275; 2-oxoglutarate/2-oxoacid ferredoxin oxidoreductase subunit beta: N838_24165, N838_17270; pyruvate-ferredoxin/flavodoxin oxidoreductase: nifJ (N838_16855), N838_17255.
- (R)-3-Hydroxybutanoyl-CoA <=> Acetoacetyl-CoA. (R)-3-Hydroxybutanoyl-CoA + NADP+ <=> Acetoacetyl-CoA + NADPH + H+ (R01977, EC 1.1.1.36). Catalysed by acetoacetyl-CoA reductase: phbB (N838_22970), phbB (N838_06150).
- (R)-3-Hydroxybutanoyl-CoA <=> Poly-beta-hydroxybutyrate. n (R)-3-Hydroxybutanoyl-CoA <=> Poly-beta-hydroxybutyrate + n CoA (R04254, EC 2.3.1.304). Catalysed by poly[(R)-3-hydroxyalkanoate] polymerase subunit PhaC: N838_24370; poly[(R)-3-hydroxyalkanoate] polymerase subunit PhaE: phaE (N838_24365).
- Glutaconyl-1-CoA => Crotonoyl-CoA. Glutaconyl-1-CoA <=> Crotonoyl-CoA + CO2 (R03028, EC 1.3.8.6, 7.2.4.5). Catalysed by carboxybiotin decarboxylase: N838_05275; glutaconyl-CoA/methylmalonyl-CoA decarboxylase subunit gamma: N838_05280; glutaconyl-CoA/methylmalonyl-CoA decarboxylase subunit delta: N838_05285.
- meso-2,3-Butanediol <=> (R)-Acetoin. meso-2,3-Butanediol + NAD+ <=> (R)-Acetoin + NADH + H+ (R10505, EC 1.1.1.-). Catalysed by meso-butanediol dehydrogenase / (S,S)-butanediol dehydrogenase / diacetyl reductase: N838_23650.
